# Arginine and proline metabolism - Nosocomiicoccus massiliensis
KEGG pathway nmy00330
Organism: Nosocomiicoccus massiliensis (Prokaryotes > Bacteria > Bacilli > Nosocomiicoccus)
Genes are placed on KEGG's reference pathway by orthology. The organism may not use every step.
Class: Metabolism > Amino acid metabolism

[Proline degradation, proline => glutamate (module M00970, complete in this genome)]
1) L-Proline => (S)-1-Pyrroline-5-carboxylate. L-Proline + Quinone <=> (S)-1-Pyrroline-5-carboxylate + Hydroquinone (R01253, EC 1.5.5.2). Catalysed by proline dehydrogenase: CJ229_003005.
2) (S)-1-Pyrroline-5-carboxylate <=> L-Glutamate 5-semialdehyde. L-Glutamate 5-semialdehyde <=> (S)-1-Pyrroline-5-carboxylate + H2O (R03314). Non-enzymatic.
3) L-Glutamate 5-semialdehyde => L-Glutamate. L-Glutamate 5-semialdehyde + NADP+ + H2O <=> L-Glutamate + NADPH + H+ (R13148, EC 1.2.1.88). Catalysed by 1-pyrroline-5-carboxylate dehydrogenase: pruA (CJ229_008335).

[Further reactions]
* Agmatine => Putrescine. Agmatine + H2O <=> Putrescine + Urea (R01157, EC 3.5.3.11). Catalysed by agmatinase: speB (CJ229_007915).
* N4-Acetylaminobutanal => 4-Acetamidobutanoate. N4-Acetylaminobutanal + NAD+ + H2O <=> 4-Acetamidobutanoate + NADH + H+ (R05050, EC 1.2.1.3). Catalysed by aldehyde dehydrogenase (NAD+): CJ229_002700, CJ229_007200.
* L-Ornithine <=> L-Glutamate 5-semialdehyde. L-Ornithine + 2-Oxoglutarate <=> L-Glutamate 5-semialdehyde + L-Glutamate (R00667, EC 2.6.1.13). Catalysed by ornithine--oxo-acid transaminase: CJ229_008340.
* L-Arginine => L-Ornithine. L-Arginine + H2O <=> L-Ornithine + Urea (R00551, EC 3.5.3.1). Catalysed by arginase: rocF (CJ229_007330).
* N(omega)-Hydroxyarginine => Nitric oxide. 2 N(omega)-Hydroxyarginine + Reduced flavodoxin + 2 Oxygen <=> 2 L-Citrulline + 2 Nitric oxide + Oxidized flavodoxin + 2 H2O (R11713, EC 1.14.14.47). Catalysed by nitric-oxide synthase, bacterial: CJ229_005990.
* 4-Guanidinobutanamide => 4-Guanidinobutanoate. 4-Guanidinobutanamide + H2O <=> 4-Guanidinobutanoate + Ammonia (R03180, EC 3.5.1.4). Catalysed by amidase: CJ229_004340, CJ229_004850.
* L-Arginine => N(omega)-Hydroxyarginine. 2 L-Arginine + 2 Reduced flavodoxin + 2 Oxygen <=> 2 N(omega)-Hydroxyarginine + 2 Oxidized flavodoxin + 2 H2O (R11712, EC 1.14.14.47). Catalysed by nitric-oxide synthase, bacterial: CJ229_005990.
* 4-Aminobutyraldehyde => 4-Aminobutanoate. 4-Aminobutyraldehyde + NADP+ + H2O <=> 4-Aminobutanoate + NADPH + H+ (R01986, EC 1.2.1.3). Catalysed by aldehyde dehydrogenase (NAD+): CJ229_002700, CJ229_007200.
* 4-Aminobutyraldehyde => 4-Aminobutanoate. 4-Aminobutyraldehyde + NAD+ + H2O <=> 4-Aminobutanoate + NADH + H+ (R02549, EC 1.2.1.3). Catalysed by aldehyde dehydrogenase (NAD+): CJ229_002700, CJ229_007200.
* L-Glutamate 5-semialdehyde => L-Glutamate. L-Glutamate 5-semialdehyde + NAD+ + H2O <=> L-Glutamate + NADH + H+ (R00245, EC 1.2.1.88). Catalysed by 1-pyrroline-5-carboxylate dehydrogenase: pruA.
* (S)-1-Pyrroline-5-carboxylate => L-Glutamate. (S)-1-Pyrroline-5-carboxylate + NAD+ + 2 H2O <=> L-Glutamate + NADH + H+ (R00707, EC 1.2.1.88). Catalysed by 1-pyrroline-5-carboxylate dehydrogenase: pruA.
* L-4-Hydroxyglutamate semialdehyde => L-erythro-4-Hydroxyglutamate. L-erythro-4-Hydroxyglutamate + NADH + H+ <=> L-4-Hydroxyglutamate semialdehyde + NAD+ + H2O (R05051, EC 1.2.1.88). Catalysed by 1-pyrroline-5-carboxylate dehydrogenase: pruA.
* L-erythro-4-Hydroxyglutamate => (4R)-4-Hydroxy-2-oxoglutarate. L-erythro-4-Hydroxyglutamate + 2-Oxoglutarate <=> (4R)-4-Hydroxy-2-oxoglutarate + L-Glutamate (R05052, EC 2.6.1.1). Catalysed by aspartate aminotransferase: CJ229_002040.
* L-1-Pyrroline-3-hydroxy-5-carboxylate => L-erythro-4-Hydroxyglutamate. L-1-Pyrroline-3-hydroxy-5-carboxylate + NAD+ + 2 H2O <=> L-erythro-4-Hydroxyglutamate + NADH + H+ (R04444, EC 1.2.1.88). Catalysed by 1-pyrroline-5-carboxylate dehydrogenase: pruA.
* L-1-Pyrroline-3-hydroxy-5-carboxylate => L-erythro-4-Hydroxyglutamate. L-1-Pyrroline-3-hydroxy-5-carboxylate + NADP+ + 2 H2O <=> L-erythro-4-Hydroxyglutamate + NADPH + H+ (R04445, EC 1.2.1.88). Catalysed by 1-pyrroline-5-carboxylate dehydrogenase: pruA.

[Modules complete in this genome]
* Proline degradation, proline => glutamate (M00970)
